(R)-mevalonate biosynthesis in Mus spicilegus

Class: Metabolic intermediate biosynthesis. Proteins placed by automatic annotation (unreviewed entries).

Sub-pathway: (R)-mevalonate from acetyl-CoA
Step 2 of 3: hydroxymethylglutaryl-CoA synthase (EC 2.3.3.10). Genes: ENSMSIG00000022715.1 (A0A8C6HW76), ENSMSIG00000024882.1 (A0A8C6N231)
  acetoacetyl-CoA + acetyl-CoA + H2O = (3S)-3-hydroxy-3-methylglutaryl-CoA + CoA + H(+) [RHEA:10188]
Step 3 of 3: hydroxymethylglutaryl-CoA reductase (NADPH) (EC 1.1.1.34). Genes: ENSMSIG00000002008.1 (A0A8C6G8B2)
  (R)-mevalonate + 2 NADP(+) + CoA = (3S)-3-hydroxy-3-methylglutaryl-CoA + 2 NADPH + 2 H(+) [RHEA:15989]
